# Amino acid metabolism > biosynthesis > glutamate family > glutamate-derived amino acids > ornithine > N2-acetylornithine:glutamate acetyltransferase

Organism: Spirodela polyrhiza
Source: MapMan bin assignment (PLAZA 5.0)

Genes assigned to this bin (1):
- Spipo22G0036200

Identifier: 4.1.1.1.1.5
Parent bin: Amino acid metabolism > biosynthesis > glutamate family > glutamate-derived amino acids > ornithine
